Pathway: beta-Alanine metabolism - Luteitalea pratensis
KEGG pathway abac00410
Organism: Luteitalea pratensis (Prokaryotes > Bacteria > Acidobacteriota > Luteitalea)
The steps and any description are KEGG's general ones. This genome's genes are matched to them by orthology.
Class: Metabolism > Metabolism of other amino acids

Pyrimidine degradation, uracil => beta-alanine, thymine => 3-aminoisobutanoate (module M00046, partly present):
1) Uracil <=> 5,6-Dihydrouracil. 5,6-Dihydrouracil + NAD+ <=> Uracil + NADH + H+ (R00977, EC 1.3.1.1). Catalysed by dihydropyrimidine dehydrogenase (NAD+) subunit PreA: preA_1 (LuPra_00912).
2) 5,6-Dihydrouracil <=> 3-Ureidopropionate. 5,6-Dihydrouracil + H2O <=> 3-Ureidopropionate (R02269, EC 3.5.2.2). Catalysed by dihydropyrimidinase: LuPra_00915.
3) 3-Ureidopropionate <=> beta-Alanine. 3-Ureidopropionate + H2O <=> beta-Alanine + CO2 + Ammonia (R00905, EC 3.5.1.6). Catalysed by beta-ureidopropionase: LuPra_00914; beta-ureidopropionase / N-carbamoyl-L-amino-acid hydrolase: amaB_2 (LuPra_05393).
4) New starting compound: Thymine => (R)-5,6-Dihydrothymine. (R)-5,6-Dihydrothymine + NAD+ <=> Thymine + NADH + H+ (R11026, EC 1.3.1.1). Catalysed by dihydropyrimidine dehydrogenase (NAD+) subunit PreA: preA_1.
5) (R)-5,6-Dihydrothymine => (R)-3-Ureidoisobutyrate. (R)-5,6-Dihydrothymine + H2O <=> (R)-3-Ureidoisobutyrate (R03055, EC 3.5.2.2). Catalysed by dihydropyrimidinase: LuPra_00915.
6) (R)-3-Ureidoisobutyrate => (R)-3-Amino-2-methylpropanoate. (R)-3-Ureidoisobutyrate + H2O <=> (R)-3-Amino-2-methylpropanoate + CO2 + Ammonia (R04666, EC 3.5.1.6). Catalysed by beta-ureidopropionase: LuPra_00914; beta-ureidopropionase / N-carbamoyl-L-amino-acid hydrolase: amaB_2.

Further reactions:
* 3-Oxopropanoate => Acetyl-CoA. 3-Oxopropanoate + CoA + NAD+ <=> Acetyl-CoA + CO2 + NADH + H+ (R00705, EC 1.2.1.18, 1.2.1.27). Catalysed by malonate-semialdehyde dehydrogenase (acetylating) / methylmalonate-semialdehyde dehydrogenase: iolA (LuPra_00913).
* 3-Oxopropanoate => Acetyl-CoA. 3-Oxopropanoate + CoA + NADP+ <=> Acetyl-CoA + CO2 + NADPH + H+ (R00706, EC 1.2.1.18). Catalysed by malonate-semialdehyde dehydrogenase (acetylating) / methylmalonate-semialdehyde dehydrogenase: iolA.
* beta-Alanine <=> 3-Oxopropanoate. beta-Alanine + 2-Oxoglutarate <=> 3-Oxopropanoate + L-Glutamate (R00908, EC 2.6.1.19, 2.6.1.55). Catalysed by 4-aminobutyrate aminotransferase: dat_2 (LuPra_04375); taurine---2-oxoglutarate transaminase: gabT (LuPra_00917).
* 1,3-Diaminopropane => 3-Aminopropanal. 1,3-Diaminopropane + Oxygen + H2O <=> 3-Aminopropanal + Ammonia + Hydrogen peroxide (R03139, EC 1.4.3.21). Catalysed by primary-amine oxidase: maoA (LuPra_06110).
